# Naphthalene degradation - Listeria swaminathanii UTK S2-0008
KEGG pathway liwa00626
Organism: Listeria swaminathanii UTK S2-0008
Genes are placed on KEGG's reference pathway by orthology. The organism may not use every step.
Only part of this genome's gene assignments is listed here.
Class: Metabolism > Xenobiotics biodegradation and metabolism

Reactions
- 1-Hydroxymethylnaphthalene => 1-Naphthaldehyde. 1-Hydroxymethylnaphthalene + NAD+ <=> 1-Naphthaldehyde + NADH + H+ (R06917, EC 1.1.1.1). Catalysed by acetaldehyde dehydrogenase / alcohol dehydrogenase: lap (QJV29_008065).
- (2-Naphthyl)methanol => 2-Naphthaldehyde. (2-Naphthyl)methanol + NAD+ <=> 2-Naphthaldehyde + NADH + H+ (R06927, EC 1.1.1.1). Catalysed by acetaldehyde dehydrogenase / alcohol dehydrogenase: lap.
